pseudouridine degradation

Organism: Oropetium thomaeum
Source: OthomaeumCyc enzyme list, placed on PMN pathways by enzyme name (computationally predicted pathway/genome database)

Reaction steps:
1. pseudouridine + ATP => H+ + pseudouridine 5'-phosphate + ADP (EC 2.7.1.83; PSEUDOURIDINE-KINASE-RXN)
   enzyme: pseudouridine kinase, encoded by Oropetium_20150105_03941
2. H2O + pseudouridine 5'-phosphate => D-ribofuranose 5-phosphate + uracil (EC 4.2.1.70; RXN0-5398)
   enzyme: pseudouridine-5'-phosphate glycosidase, encoded by Oropetium_20150105_23606, Oropetium_20150105_19700

Genes (3): Oropetium_20150105_03941, Oropetium_20150105_23606, Oropetium_20150105_19700

Identifier: PWY-6019
Pathway class: Purine Nucleotide Degradation
Evidence in the reference record: computational

Summary (from the reference record of this pathway):
A bewildering number of post-transcriptional modifications are introduced into cellular RNAs by different enzymes [PMID 12581659]. The most abundant post-transcriptional nucleobase modification in cellular RNAs is the isomerization of uridine to pseudouridine, which is carried out by the enzyme pseudouridine synthase in a reaction that does not require any cofactors. In pseudouridine uracil is bound to the to ribose through C5 rather than through N1 as is the case for uridine. The synthase severs the normal glycosidic C-N bond of uridine, flips the uracil moiety along its N3-C6 axis, and forms a glycosidic C-C bond with C5. Pseudouridine is one of few molecules that have a glycosidic C-C bond.

Pseudouridine synthases belong to four different families, which are represented in Escherichia coli by the truA, truB, rluA and rsuA. The only sequence element that is absolutely conserved among the four families of enzymes is a catalytic aspartic acid [PMID 9425056, 11720289, 10428788].

Pseudouridylation is found in organisms from all kingdoms. Mammalian rRNA contains about 100 pseudouridines per ribosome, and tRNAs contain an average of 3 - 4 pseudouridines. While many eukaryotes possess the ability to degrade pseudouridine, mammals appear to have lost this ability, and pseudouridine is excreted in their urine.

Pseudouridine has been shown to serve as a source of uracil for a strain of Escherichia coli that is deficient in pyrimidine synthesis [PMID 4882030]. It was shown that pseudouridine was first phosphorylated by a kinase to pseudouridine 5'-phosphate [PMID 4334133], followed by hydrolysis to D-ribose 5-phosphate and uracil [PMID 4912525]. The genes encoding these two enzymes have been discovered in Escherichia coli UTI89, a uropathogenic strain [PMID 18591240]. The genes were cloned, and the enzymes were purified and characterized, conforming the proposed function.

Similar genes were found in the genomes of many bacteria and almost all eukaryotes [PMID 18591240].
